Organism: Tarenaya hassleriana
Source: MapMan bin assignment (PLAZA 5.0)

Genes assigned to this bin (1):
- THA.LOC104821829

MapMan bin: Photosynthesis > photophosphorylation > cytochrome b6/f complex > assembly > assembly factor (DAC)
Identifier: 1.1.2.9.6
Parent bin: Photosynthesis > photophosphorylation > cytochrome b6/f complex > assembly
